One subsystem of Aliivibrio_sp__S50_bc45__testmultiplegenomes_RAST_fbamodel_SEED_model (TheMEMOLab/SalmonMicrobialGenomeAtlas_SMGA), a genome-scale metabolic model of Aliivibrio sp.: 10 reactions and 10 genes.
The model file names no subsystems; reactions are grouped by the subsystem or pathway that their identifiers have in BiGG, VMH, KEGG or MetaCyc, so a group may be only a fragment of its pathway.

1. Thiamin hydrolase, EC 3.5.99.2
   H2O + Thiamin → H+ + Toxopyrimidine + 4-Methyl-5--2-hydroxyethyl-thiazole  (cytosol_0)
   Genes: Aliivibrio_sp._S50_bc45__testmultiplegenomes.RAST.CDS.4064 or Aliivibrio_sp._S50_bc45__testmultiplegenomes.RAST.CDS.4063

2. ATP:4-amino-5-hydroxymethyl-2-methylpyrimidine 5-phosphotransferase, EC 2.7.1.49
   ATP + Toxopyrimidine → ADP + H+ + 4-Amino-5-phosphomethyl-2-methylpyrimidine  (cytosol_0)
   Genes: Aliivibrio_sp._S50_bc45__testmultiplegenomes.RAST.CDS.4059

3. ATP:4-amino-2-methyl-5-phosphomethylpyrimidine phosphotransferase, EC 2.7.4.7
   ATP + H+ + 4-Amino-5-phosphomethyl-2-methylpyrimidine → ADP + 4-Amino-2-methyl-5-diphosphomethylpyrimidine  (cytosol_0)
   Genes: Aliivibrio_sp._S50_bc45__testmultiplegenomes.RAST.CDS.4059

4. 2 methyl 4 amino 5 hydroxymethylpyrimidine diphosphate 4 methyl 5 2 phosphoethyl thiazole 2 methyl 4 aminopyridine 5 methenyltransferase, EC 2.5.1.3
   4-Methyl-5--2-phosphoethyl-thiazole + 4-Amino-2-methyl-5-diphosphomethylpyrimidine → PPi + Thiamine phosphate  (cytosol_0)
   Genes: Aliivibrio_sp._S50_bc45__testmultiplegenomes.RAST.CDS.566 or Aliivibrio_sp._S50_bc45__testmultiplegenomes.RAST.CDS.4066

5. ATP:thiamin-phosphate phosphotransferase, EC 2.7.4.16
   ATP + H+ + Thiamine phosphate → ADP + TPP  (cytosol_0)
   Genes: Aliivibrio_sp._S50_bc45__testmultiplegenomes.RAST.CDS.1248

6. thiamine phosphate diphosphorylase, EC 2.5.1.3
   2 H+ + 4-Amino-2-methyl-5-diphosphomethylpyrimidine + 2-(2-Carboxy-4-methylthiazol-5-yl)ethyl phosphate → CO2 + PPi + Thiamine phosphate  (cytosol_0)
   Genes: Aliivibrio_sp._S50_bc45__testmultiplegenomes.RAST.CDS.4066 or Aliivibrio_sp._S50_bc45__testmultiplegenomes.RAST.CDS.566

7. thiC gene name, EC 4.1.99.17
   S-Adenosyl-L-methionine + AIR ⇌ Formate + L-Methionine + H+ + CO + 4-Amino-5-phosphomethyl-2-methylpyrimidine + 5'-Deoxyadenosine  (cytosol_0)
   Genes: Aliivibrio_sp._S50_bc45__testmultiplegenomes.RAST.CDS.565

8. ATP:4-methyl-5-(2-hydroxyethyl)-thiazole 2-phosphotransferase, EC 2.7.1.50
   ATP + 4-Methyl-5--2-hydroxyethyl-thiazole → ADP + H+ + 4-Methyl-5--2-phosphoethyl-thiazole  (cytosol_0)
   Genes: Aliivibrio_sp._S50_bc45__testmultiplegenomes.RAST.CDS.4065

9. 1-Deoxy-D-xylulose-5-phosphate pyruvate-lyase (carboxylating), EC 2.2.1.7
   Pyruvate + H+ + Glyceraldehyde3-phosphate → CO2 + 1-deoxy-D-xylulose5-phosphate  (cytosol_0)
   Genes: Aliivibrio_sp._S50_bc45__testmultiplegenomes.RAST.CDS.1254

10. ATP:thiamine phosphotransferase, EC 2.7.1.89
   ATP + Thiamin → ADP + H+ + Thiamine phosphate  (cytosol_0)
   Genes: Aliivibrio_sp._S50_bc45__testmultiplegenomes.RAST.CDS.1702

Subsystem: Thiamine metabolism